# Pseudomonas sp. 1P03AnA

Carbohydrate-active enzymes of this genome, by CAZy family (locus or protein name [GenBank protein]).
Taxonomy ID: 3132297
Lineage: cellular organisms; Bacteria; Pseudomonadati; Pseudomonadota; Gammaproteobacteria; Pseudomonadales; Pseudomonadaceae; Pseudomonas; unclassified Pseudomonas
Glycoside Hydrolases (GH) in 29 proteins; GlycosylTransferases (GT) in 37 proteins; Carbohydrate Esterases (CE) in 2 proteins; Carbohydrate-Binding Modules (CBM) in 6 proteins

GH3
  AA0011_08910 (BglX) [XNQ53077.1]
  AA0011_12905 (NagZ) [XNQ53514.1]
  AA0011_12905 (NagZ) [XNQ53514.1]
GH5
  AA0011_19390 [XNQ53556.1]
  AA0011_16595 [XNQ50460.1]
  AA0011_16595 [XNQ50460.1]
GH13
  AA0011_16400 (TreS) [XNQ50426.1]
  AA0011_13405 (TreS) [XNQ49854.1]
  AA0011_13400 [XNQ49853.1]
  AA0011_13505 [XNQ49874.1]
  AA0011_13505 [XNQ49874.1]
GH15
  AA0011_17495 [XNQ50626.1]
  AA0011_16990 [XNQ53541.1]
GH17
  AA0011_09780 [XNQ53496.1]
GH17+GT2
  AA0011_09140 [XNQ53121.1]
GH19
  AA0011_12365 [XNQ49658.1]
  AA0011_12195 [XNQ49626.1]
GH23
  AA0011_21165 (MltF) [XNQ53570.1]
  AA0011_12840 [XNQ49746.1]
  AA0011_12010 [XNQ49590.1]
GH23+CBM50+CBM50
  AA0011_17775 [XNQ50673.1]
GH50
  AA0011_20515 [XNQ51164.1]
GH73
  AA0011_10875 (FlgJ) [XNQ49375.1]
GH77
  AA0011_13510 (MalQ) [XNQ49875.1]
  AA0011_13510 (MalQ) [XNQ49875.1]
GH88
  AA0011_07640 [XNQ52851.1]
GH102
  AA0011_07235 [XNQ52776.1]
GH103
  AA0011_02330 (MltB) [XNQ51873.1]
  AA0011_02290 [XNQ51865.1]
GH186
  AA0011_06940 [XNQ52721.1]
GT1
  AA0011_15795 [XNQ50314.1]
  AA0011_15795 [XNQ50314.1]
GT2
  AA0011_10280 [XNQ53332.1]
  AA0011_15605 [XNQ50278.1]
  AA0011_21400 [XNQ51334.1]
  AA0011_16215 [XNQ50392.1]
  AA0011_07390 [XNQ52805.1]
  AA0011_10285 [XNQ53333.1]
  AA0011_16210 [XNQ50391.1]
  AA0011_06945 (MdoH) [XNQ52722.1]
GT4
  AA0011_10325 [XNQ53339.1]
  AA0011_10330 [XNQ53340.1]
  AA0011_06710 [XNQ52676.1]
  AA0011_16200 (fragment) [XNQ53532.1]
  AA0011_01030 [XNQ51636.1]
  AA0011_07365 [XNQ52800.1]
  AA0011_07365 [XNQ52800.1]
  AA0011_21295 [XNQ53572.1]
  AA0011_07385 [XNQ52804.1]
GT4+GT4+GT4
  AA0011_10210 [XNQ53318.1]
  AA0011_10210 [XNQ53318.1]
GT5
  AA0011_13520 (GlgA) [XNQ49877.1]
GT9
  AA0011_06700 (WaaF) [XNQ52674.1]
  AA0011_06705 (WaaC) [XNQ52675.1]
  AA0011_06705 (WaaC) [XNQ52675.1]
GT19
  AA0011_09265 (LpxB) [XNQ53146.1]
GT28
  AA0011_00405 (MurG) [XNQ51521.1]
GT30
  AA0011_07445 (WaaA) [XNQ52815.1]
  AA0011_07445 (WaaA) [XNQ52815.1]
GT35
  AA0011_06905 [XNQ52714.1]
GT41
  AA0011_21190 [XNQ51294.1]
GT51
  AA0011_06235 (MtgA) [XNQ52585.1]
  AA0011_08375 (MrcB) [XNQ52984.1]
  AA0011_01980 (PbpC) [XNQ51803.1]
  AA0011_06055 [XNQ52552.1]
GT104
  AA0011_19010 (EarP) [XNQ50894.1]
  AA0011_19010 (EarP) [XNQ50894.1]
GT119
  AA0011_02335 (RodA) [XNQ53435.1]
  AA0011_00410 (FtsW) [XNQ53578.1]
GT121
  AA0011_07405 [XNQ52808.1]
GTnc
  AA0011_10275 [XNQ53331.1]
  AA0011_11100 [XNQ49418.1]
  AA0011_11100 [XNQ49418.1]
CE4
  AA0011_11795 (PuuE) [XNQ49551.1]
CE11
  AA0011_00375 (LpxC) [XNQ51515.1]
CBM48+GH13
  AA0011_13515 (TreZ) [XNQ49876.1]
  AA0011_13410 (GlgB) [XNQ49855.1]
  AA0011_13495 (GlgX) [XNQ49872.1]
CBM50
  AA0011_07580 [XNQ52840.1]
  AA0011_09345 [XNQ53161.1]
  AA0011_09345 [XNQ53161.1]